N-acetylneuraminate degradation in Anoxybacteroides tepidamans

Class: Amino-sugar metabolism. Proteins placed by automatic annotation (unreviewed entries).

Sub-pathway: D-fructose 6-phosphate from N-acetylneuraminate
Step 5 of 5: glucosamine-6-phosphate deaminase (EC 3.5.99.6). Genes: nagB (HNQ34_002701, A0A7W8IRW4)
  alpha-D-glucosamine 6-phosphate + H2O = beta-D-fructose 6-phosphate + NH4(+) [RHEA:12172]
